Fatty acid degradation - Chryseobacterium daecheongense
KEGG pathway cdae00071
Organism: Chryseobacterium daecheongense (Prokaryotes > Bacteria > Bacteroidota > Chryseobacterium)
The steps and any description are KEGG's general ones. This genome's genes are matched to them by orthology.
Class: Metabolism > Lipid metabolism

[Reactions]
(S)-3-Hydroxyhexadecanoyl-CoA <=> 3-Oxopalmitoyl-CoA. (S)-3-Hydroxyhexadecanoyl-CoA + NAD+ <=> 3-Oxopalmitoyl-CoA + NADH + H+ (R04737, EC 1.1.1.35). Catalysed by 3-hydroxyacyl-CoA dehydrogenase: MUU74_14195.
3-Oxopalmitoyl-CoA <=> Tetradecanoyl-CoA + Acetyl-CoA. Tetradecanoyl-CoA + Acetyl-CoA <=> CoA + 3-Oxopalmitoyl-CoA (R03991, EC 2.3.1.16). Catalysed by acetyl-CoA acyltransferase: MUU74_14205.
(S)-3-Hydroxytetradecanoyl-CoA <=> 3-Oxotetradecanoyl-CoA. (S)-3-Hydroxytetradecanoyl-CoA + NAD+ <=> 3-Oxotetradecanoyl-CoA + NADH (R04739, EC 1.1.1.35). Catalysed by 3-hydroxyacyl-CoA dehydrogenase: MUU74_14195.
3-Oxotetradecanoyl-CoA <=> Lauroyl-CoA + Acetyl-CoA. Lauroyl-CoA + Acetyl-CoA <=> CoA + 3-Oxotetradecanoyl-CoA (R03858, EC 2.3.1.16). Catalysed by acetyl-CoA acyltransferase: MUU74_14205.
(S)-3-Hydroxydodecanoyl-CoA <=> 3-Oxododecanoyl-CoA. (S)-3-Hydroxydodecanoyl-CoA + NAD+ <=> 3-Oxododecanoyl-CoA + NADH + H+ (R04741, EC 1.1.1.35). Catalysed by 3-hydroxyacyl-CoA dehydrogenase: MUU74_14195.
3-Oxododecanoyl-CoA <=> Decanoyl-CoA + Acetyl-CoA. Decanoyl-CoA + Acetyl-CoA <=> CoA + 3-Oxododecanoyl-CoA (R04742, EC 2.3.1.16). Catalysed by acetyl-CoA acyltransferase: MUU74_14205.
(S)-Hydroxydecanoyl-CoA <=> 3-Oxodecanoyl-CoA. (S)-Hydroxydecanoyl-CoA + NAD+ <=> 3-Oxodecanoyl-CoA + NADH + H+ (R04743, EC 1.1.1.35). Catalysed by 3-hydroxyacyl-CoA dehydrogenase: MUU74_14195.
3-Oxodecanoyl-CoA <=> Octanoyl-CoA + Acetyl-CoA. Octanoyl-CoA + Acetyl-CoA <=> CoA + 3-Oxodecanoyl-CoA (R03778, EC 2.3.1.16). Catalysed by acetyl-CoA acyltransferase: MUU74_14205.
(S)-3-Hydroxyoctanoyl-CoA <=> 3-Oxooctanoyl-CoA. (S)-3-Hydroxyoctanoyl-CoA + NAD+ <=> 3-Oxooctanoyl-CoA + NADH + H+ (R04745, EC 1.1.1.35). Catalysed by 3-hydroxyacyl-CoA dehydrogenase: MUU74_14195.
3-Oxooctanoyl-CoA <=> Hexanoyl-CoA + Acetyl-CoA. Hexanoyl-CoA + Acetyl-CoA <=> CoA + 3-Oxooctanoyl-CoA (R04747, EC 2.3.1.16). Catalysed by acetyl-CoA acyltransferase: MUU74_14205.
(S)-Hydroxyhexanoyl-CoA <=> 3-Oxohexanoyl-CoA. (S)-Hydroxyhexanoyl-CoA + NAD+ <=> 3-Oxohexanoyl-CoA + NADH + H+ (R04748, EC 1.1.1.35). Catalysed by 3-hydroxyacyl-CoA dehydrogenase: MUU74_14195.
3-Oxohexanoyl-CoA <=> Butanoyl-CoA + Acetyl-CoA. Acetyl-CoA + Butanoyl-CoA <=> CoA + 3-Oxohexanoyl-CoA (R01177, EC 2.3.1.16, 2.3.1.9). Catalysed by acetyl-CoA C-acetyltransferase: MUU74_04090, MUU74_12960; acetyl-CoA acyltransferase: MUU74_14205.
(S)-3-Hydroxybutanoyl-CoA <=> Acetoacetyl-CoA. (S)-3-Hydroxybutanoyl-CoA + NAD+ <=> Acetoacetyl-CoA + NADH + H+ (R01975, EC 1.1.1.35). Catalysed by 3-hydroxyacyl-CoA dehydrogenase: MUU74_14195.
Acetoacetyl-CoA <=> Acetyl-CoA. 2 Acetyl-CoA <=> CoA + Acetoacetyl-CoA (R00238, EC 2.3.1.16, 2.3.1.9). Catalysed by acetyl-CoA C-acetyltransferase: MUU74_04090, MUU74_12960; acetyl-CoA acyltransferase: MUU74_14205.
Hexadecanoic acid <=> Palmitoyl-CoA. ATP + Hexadecanoic acid + CoA <=> AMP + Palmitoyl-CoA + Diphosphate (R01280, EC 6.2.1.3). Catalysed by long-chain-fatty-acid---CoA ligase: MUU74_10565, MUU74_16530.
Glutaryl-CoA => Crotonoyl-CoA. Glutaryl-CoA + FAD <=> FADH2 + Crotonoyl-CoA + CO2 (R02487, EC 1.3.8.6). Catalysed by glutaryl-CoA dehydrogenase: MUU74_06120.
Aldehyde <=> Fatty acid. Aldehyde + NAD+ + H2O <=> Fatty acid + NADH + H+ (R00631, EC 1.2.1.3). Catalysed by aldehyde dehydrogenase (NAD+): MUU74_10950.

[Modules complete in this genome]
beta-Oxidation, acyl-CoA synthesis (M00086)
